Protoporphyrin-IX biosynthesis in Herbiconiux flava

Class: Porphyrin-containing compound metabolism. Proteins placed by automatic annotation (unreviewed entries).

Sub-pathway: 5-aminolevulinate from L-glutamyl-tRNA(Glu)
Step 1 of 2: glutamyl-tRNA reductase (EC 1.2.1.70). Genes: hemA (BJ984_000803, A0A852SKP6)
  (S)-4-amino-5-oxopentanoate + tRNA(Glu) + NADP(+) = L-glutamyl-tRNA(Glu) + NADPH + H(+) [RHEA:12344]
Step 2 of 2: glutamate-1-semialdehyde 2,1-aminomutase (EC 5.4.3.8). Genes: hemL (BJ984_000816, A0A852S8S8)
  (S)-4-amino-5-oxopentanoate = 5-aminolevulinate [RHEA:14265]

Sub-pathway: coproporphyrinogen-III from 5-aminolevulinate
Step 1 of 4: porphobilinogen synthase (EC 4.2.1.24). Genes: BJ984_000815 (A0A852SMB7)
  2 5-aminolevulinate = porphobilinogen + 2 H2O + H(+) [RHEA:24064]
Step 3 of 4: uroporphyrinogen-III synthase (EC 4.2.1.75). Genes: BJ984_000813 (A0A852SKP9)
  hydroxymethylbilane = uroporphyrinogen III + H2O [RHEA:18965]
Step 4 of 4: uroporphyrinogen decarboxylase (EC 4.1.1.37). Genes: hemE (BJ984_000805, A0A852SMB6)
  uroporphyrinogen III + 4 H(+) = coproporphyrinogen III + 4 CO2 [RHEA:19865]
